Gut microbiome atlas model msp_1100: Benzoate degradation
Organism: unclassified Clostridiales 5 (metagenomic species pangenome msp_1100)
7 reactions.
The model file names no subsystems; reactions are grouped by the subsystem or pathway that their identifiers have in BiGG, VMH, KEGG or MetaCyc, so a group may be only a fragment of its pathway.

reaction | equation | compartment | EC | gene rule | PMID
rxn00962: 4-hydroxybenzoate,NADH:oxygen oxidoreductase (3-hydroxylating) | NADPH + O2 + H+ + 4-Hydroxybenzoate → H2O + NADP + Protocatechuate | cytosol | 1.14.13.2, 1.14.13.33 | - | -
rxn01192: Protocatechuate:oxygen 3,4-oxidoreductase (decyclizing) | O2 + Protocatechuate → 2 H+ + 3-Carboxy-cis,cis-muconate | cytosol | 1.13.11.3 | - | -
rxn02369: 2-Carboxy-2,5-dihydro-5-oxofuran-2-acetate lyase (decyclizing) | 4-Carboxymuconolactone ⇌ H+ + 3-Carboxy-cis,cis-muconate | cytosol | 5.5.1.2 | - | -
rxn01452: (S)-3-Hydroxybutanoyl-CoA:NADP+ oxidoreductase | NADPH + H+ + Acetoacetyl-CoA → NADP + (S)-3-Hydroxybutyryl-CoA | cytosol | 1.1.1.157 | - | -
rxn02483: 4-Carboxymuconolactone carboxy-lyase | H+ + 4-Carboxymuconolactone ⇌ CO2 + 3-oxoadipate-enol-lactone | cytosol | 4.1.1.44 | - | -
rxn02144: 4-Carboxymethylbut-3-en-4-olide enol-lactonohydrolase | H2O + 3-oxoadipate-enol-lactone → H+ + 3-Oxoadipate | cytosol | 3.1.1.24 | - | -
rxn02143: Succinyl-CoA:3-oxoadipate CoA-transferase | Succinyl-CoA + 3-Oxoadipate ⇌ Succinate + 3-Oxoadipyl-CoA | cytosol | 2.8.3.6 | - | -